Organism: Streptomyces inhibens. Proteins placed by automatic annotation (unreviewed entries).

Other members. Genes: lspA (DY245_41905, A0A371PQA4)

Pathway: lipoprotein biosynthesis (signal peptide cleavage) (protein modification) in Streptomyces inhibens.
